RNA processing > RNA 3'-end processing > mRNA polyadenylation > Cleavage and Polyadenylation Specificity Factor (CPSF) complex > ubiquitin ligase component PQT3/MPE1
Phyllostachys edulis, MapMan bin assignment (PLAZA 5.0)

Identifier: 16.3.1.2.8
Parent bin: RNA processing > RNA 3'-end processing > mRNA polyadenylation > Cleavage and Polyadenylation Specificity Factor (CPSF) complex

Genes assigned to this bin (2):
- PH02Gene14268
- PH02Gene50436
